Organism: Mus musculus
Source: Rat Genome Database disease ontology annotations
Evidence codes: ISO sequence orthology

Genes annotated directly (1):
- Trpa1 (transient receptor potential cation channel, subfamily A, member 1): ISO PMID:21068322

Disease: Cold Hypersensitivity
Identifier: DOID:9000194
Parent terms: is a Cryopyrin-Associated Periodic Syndromes
